# Aldh9a1
Organism: Mus musculus (translated from human by orthology)
Evidence: text mining, prediction, high-throughput screens or automatic expansion of pathway diagrams; not curated as such by hand
Identifier: Q9JLJ2
Protein name: 4-trimethylaminobutyraldehyde dehydrogenase

Text-mined or predicted regulation:
- Transcription factors without a cited paper, each regulates transcription of Aldh9a1: Ctcf [ARACNe-GTEx, PAZAR, DoRothEA confidence D]; Egr1, Ets1, Gata2, Mitf, Tfap2c [PAZAR, DoRothEA confidence D]; Snapc4 [ReMap, DoRothEA confidence D]